Protein lipoylation via exogenous pathway in Lentimicrobium saccharophilum

Class: Protein modification. Proteins placed by automatic annotation (unreviewed entries).

Sub-pathway: protein N(6)-(lipoyl)lysine from lipoate
Step 1 of 2: lipoate--protein ligase (EC 6.3.1.20). Genes: TBC1_12536 (A0A0S7BUU2)
  L-lysyl-[lipoyl-carrier protein] + (R)-lipoate + ATP = N(6)-[(R)-lipoyl]-L-lysyl-[lipoyl-carrier protein] + AMP + diphosphate + H(+) [RHEA:49288]
